One subsystem of EMBL GEMs Kitasatospora setae KM 6054, a genome-scale metabolic model of Kitasatospora setae KM 6054: 3 reactions and 3 genes.
The model file names no subsystems; reactions are grouped by the subsystem or pathway that their identifiers have in BiGG, VMH, KEGG or MetaCyc, so a group may be only a fragment of its pathway.

reaction | equation | compartment | EC | gene rule | PMID
Ribitol transport in via proton symporter | H+ [extracellular space] + Ribitol [extracellular space] → H+ [cytosol] + Ribitol [cytosol] | several | - | - | -
Ribitol dehydrogenase | NAD+ + Ribitol ⇌ H+ + NADH + D-Ribulose | cytosol | 1.1.1.56 | WP_014136771.1 or WP_014139318.1 | -
RBK Dr | ATP + D-Ribulose → ADP + H+ + D-Ribulose 5-phosphate | cytosol | 2.7.1.16, 2.7.1.47 | WP_014140461.1 | -

Genes: WP_014140461.1, WP_014136771.1, WP_014139318.1

Subsystem: Pentose and glucuronate interconversions